One subsystem of EMBL GEMs Azotobacter chroococcum NCIMB 8003, a genome-scale metabolic model of Azotobacter chroococcum NCIMB 8003: 14 reactions and 21 genes.
The model file names no subsystems; reactions are grouped by the subsystem or pathway that their identifiers have in BiGG, VMH, KEGG or MetaCyc, so a group may be only a fragment of its pathway.

reaction | equation | compartment | EC | gene rule | PMID
Oxoglutarate dehydrogenase (dihydrolipoamide S-succinyltransferase) | Coenzyme A + S Succinyldihydrolipoamide -> Succinyl-CoA + Dihydrolipoamide | cytosol | 2.3.1.61 | WP_039802186.1 or WP_039803707.1 | -
Succinyl-CoA synthetase (ADP-forming) | ATP + Coenzyme A + Succinate <-> ADP + Phosphate + Succinyl-CoA | cytosol | 6.2.1.5 | WP_039803711.1 and WP_039803712.1 | -
Fumarase | Fumarate + H2O <-> L-Malate | cytosol | 4.2.1.2 | ACG10_RS15325 or WP_039803005.1 | -
Malate dehydrogenase | L-Malate + Nicotinamide adenine dinucleotide <-> H+ + Nicotinamide adenine dinucleotide - reduced + Oxaloacetate | cytosol | 1.1.1.37 | WP_039800721.1 or WP_040107284.1 | -
Citrate synthase | Acetyl-CoA + H2O + Oxaloacetate -> Citrate + Coenzyme A + H+ | cytosol | 2.3.3.3 | WP_039803695.1 | -
Aconitase | Citrate <-> Isocitrate | cytosol | 4.2.1.3 | WP_039804480.1 or WP_039804816.1 | -
Aconitase (half-reaction B, Isocitrate hydro-lyase) | Cis-Aconitate + H2O <-> Isocitrate | cytosol | 4.2.1.3 | WP_039804480.1 or WP_039804816.1 | -
Isocitrate dehydrogenase (NADP) | Isocitrate + Nicotinamide adenine dinucleotide phosphate <-> 2-Oxoglutarate + CO2 + Nicotinamide adenine dinucleotide phosphate - reduced | cytosol | 1.1.1.42 | WP_039803909.1 | -
2-Oxogluterate dehydrogenase | 2-Oxoglutarate + Coenzyme A + Nicotinamide adenine dinucleotide -> CO2 + Nicotinamide adenine dinucleotide - reduced + Succinyl-CoA | cytosol | 2.3.1.61 | WP_039803705.1 and WP_039803707.1 and lpdA | -
Aconitase (half-reaction A, Citrate hydro-lyase) | Citrate <-> Cis-Aconitate + H2O | cytosol | 4.2.1.3 | WP_039804480.1 or WP_039804816.1 | -
Citrate lyase | Citrate -> Acetate + Oxaloacetate | cytosol | 4.1.3.6 | ACG10_RS14065 | -
Malate dehydrogenase (ubiquinone 8 as acceptor) | L-Malate + Ubiquinone-8 -> Oxaloacetate + Ubiquinol-8 | cytosol | - | WP_039802255.1 or WP_039806628.1 | -
Malate dehydrogenase (menaquinone 8 as acceptor) | L-Malate + Menaquinone 8 -> Menaquinol 8 + Oxaloacetate | cytosol | - | WP_039806628.1 | -
Succinate dehydrogenase | Flavin adenine dinucleotide reduced + Fumarate -> Flavin adenine dinucleotide oxidized + Succinate | cytosol | 1.3.5.1 | sdhD and sdhA and ACG10_RS11690 and WP_082045398.1 | -

Subsystem: Citric Acid Cycle